Organism: Bacteroides oleiciplenus YIT 12058
Category: Metabolite Pathway / Metabolic
Propagated by homology from SMP0000819

Reactions among these elements:
1. 3-Oxoacyl-[acyl-carrier protein] + Hydrogen Ion + NADPH => NADP + (3R)-3-Hydroxyacyl-[acyl-carrier protein] ; catalysed by 3-oxoacyl-[acyl-carrier-protein] reductase
2. 3-Oxoacyl-[acyl-carrier protein] + NADPH + Hydrogen Ion => (3R)-3-Hydroxyacyl-[acyl-carrier protein]  + NADPH; catalysed by 3-oxoacyl-[acyl-carrier-protein] reductase

Proteins:
Uncharacterized protein; Malonyl CoA-acyl carrier protein transacylase; 3-oxoacyl-[acyl-carrier-protein] reductase; Enoyl-[acyl-carrier-protein] reductase [NADH]; Pyruvate dehydrogenase; Ketosynthase; 3-oxoacyl-[acyl-carrier-protein] synthase 2

Genes in the diagram:
HMPREF9447_01358, HMPREF9447_02806, HMPREF9447_01360, HMPREF9447_00319, fabH, HMPREF9447_04567, fabZ, HMPREF9447_04172

Compounds and other labels in the diagram:
(3R)-3-Hydroxyacyl-[acyl-carrier protein] ; 2,3,4-saturated fatty acyl-[acp] ; 3-Oxoacyl-[acyl-carrier protein]; acetoacetyl-[acp]; Acetyl-CoA; Adenosine diphosphate; Adenosine triphosphate; a holo-[acyl-carrier protein]; a malonyl-[acp]; Carbon dioxide; Coenzyme A; Fatty acid; Hydrogen carbonate; Hydrogen Ion; Malonyl-CoA; NAD; NADH; NADP; NADPH; Phosphate; Protein; trans-2-enoyl-[acyl-carrier protein]; Water

Description:
The fatty acid elongation pathway shows an elongation cycle of an acyl-ACP chain by adding two carbons. Acetoacetyl-acp is produced from interaction of 3-oxoacyl-acp synthase 3 with malonyl-acp and Acetyl-CoA, and then Acetoacetyl-acp produce a 3-oxoacyl acp spontaneously. 3-oxoacyl acp will undergo the cycles of the elongation. The first step is converting the oxoacyl acp into a (3R) 3-hydroxyacyl(acp) through a 3-oxoacyl[acp] reductase.This second step converts the hydroxyacyl into a trans 2 enoyl acp through a protein complex conformed of a hydroxomyristoyl dehydratase and a hydroxydecanoyl dehydratase. The third step can be reached through two different reactions with a enoyl-acp reductase, involving NADPH or NADH. This leads to the production of a 2,3,4-saturated fatty acyl acp. For the final step the 2,3,4 fatty acyl acp is turned into a oxoacyl acp through a 3-oxoacyl acp synthase protein complex. The products of multiple of the elongation cycle are phospholipids, lipoproteins (saturated fatty acids), lauric and other fatty acid-containing compounds.

Pathway: Fatty Acid Elongation (Saturated) (SMP0388728, PW397630)